EMBL GEMs Staphylococcus hyicus ATCC 11249: Oxidative Phosphorylation
Organism: Staphylococcus hyicus ATCC 11249
13 reactions and 23 genes.
The model file names no subsystems; reactions are grouped by the subsystem or pathway that their identifiers have in BiGG, VMH, KEGG or MetaCyc, so a group may be only a fragment of its pathway.

1. Calcium transport via ABC system, EC 3.6.3.8
   ATP [cytosol] + H2O [cytosol] + Calcium [extracellular space] → ADP [cytosol] + Calcium [cytosol] + H+ [cytosol] + Phosphate [cytosol]

2. Cytochrome oxidase bd (ubiquinol-8: 2 protons)
   2 H+ [cytosol] + 0.5 O2 [cytosol] + Ubiquinol-8 [cytosol] → H2O [cytosol] + Ubiquinone-8 [cytosol] + 2 H+ [extracellular space]
   Genes: SHYC_RS08655 and SHYC_RS08660 and qoxA and qoxC and qoxD and qoxB

3. Cytochrome oxidase bo3 (ubiquinol-8: 4 protons) (periplasm)
   4 H+ [cytosol] + 0.5 O2 [cytosol] + Ubiquinol-8 [cytosol] → H2O [cytosol] + Ubiquinone-8 [cytosol] + 4 H+ [periplasm]

4. Glycerol-3-phosphate dehydrogenase (ubiquinone-8)
   Glycerol 3-phosphate + Ubiquinone-8 → Dihydroxyacetone phosphate + Ubiquinol-8  (cytosol)
   Genes: SHYC_RS07650

5. Glycerol-3-phosphate dehydrogenase (demethylmenaquinone-8), EC 1.1.99.5
   2-Demethylmenaquinone 8 + Glycerol 3-phosphate → 2-Demethylmenaquinol 8 + Dihydroxyacetone phosphate  (cytosol)
   Genes: SHYC_RS07650

6. NADPH Quinone Reductase (Ubiquinone-8)
   H+ + NADPH + Ubiquinone-8 → NADP+ + Ubiquinol-8  (cytosol)
   Genes: SHYC_RS03295

7. Nitrate reductase (Ubiquinol-8)
   2 H+ [cytosol] + Nitrate [cytosol] + Ubiquinol-8 [cytosol] → H2O [cytosol] + Nitrite [cytosol] + Ubiquinone-8 [cytosol] + 2 H+ [extracellular space]
   Genes: SHYC_RS02385 and narH and narJ and narI

8. Pyruvate oxidase
   H2O + Pyruvate + Ubiquinone-8 → Acetate + CO2 + Ubiquinol-8  (cytosol)
   Genes: SHYC_RS04360

9. QRr
   H+ + NADPH + Ubiquinone → NADP+ + Ubiquinol  (cytosol)
   Genes: SHYC_RS02515

10. Succinate dehyrdogenase
   FADH2 + Ubiquinone-8 → FAD + Ubiquinol-8  (cytosol)
   Genes: sdhB and sdhA and SHYC_RS08390

11. Thioredoxin reductase (NADPH), EC 1.8.1.9
   H+ + NADPH + Oxidized thioredoxin → NADP+ + Reduced thioredoxin  (cytosol)
   Genes: SHYC_RS02505 or SHYC_RS05720 or SHYC_RS06935 or SHYC_RS09495 or trxB or ahpF

12. Glycerol-3-phosphate dehydrogenase (menaquinone-8)
   Glycerol 3-phosphate + Menaquinone 8 → Dihydroxyacetone phosphate + Menaquinol 8  (cytosol)
   Genes: SHYC_RS07650

13. Nitrate reductase (Menaquinol-8)
   2 H+ [cytosol] + Menaquinol 8 [cytosol] + Nitrate [cytosol] → H2O [cytosol] + Menaquinone 8 [cytosol] + Nitrite [cytosol] + 2 H+ [extracellular space]
   Genes: SHYC_RS02385 and narH and narJ and narI